Acetyl-CoA biosynthesis in Sphingomonas koreensis

Class: Metabolic intermediate biosynthesis. Proteins placed by automatic annotation (unreviewed entries).

Sub-pathway: acetyl-CoA from acetate
Step 1 of 2: acetate kinase (EC 2.7.2.1). Genes: ackA (BRX40_01935, A0A1L6J5X5)
  acetate + ATP = acetyl phosphate + ADP [RHEA:11352]
